Pathway: Pyrimidine metabolism - Tsukamurella paurometabola
KEGG pathway tpr00240
Organism: Tsukamurella paurometabola (Prokaryotes > Bacteria > Actinomycetota > Tsukamurella)
The steps and any description are KEGG's general ones. This genome's genes are matched to them by orthology.
Class: Metabolism > Nucleotide metabolism

Pyrimidine deoxyribonucleotide biosynthesis, UDP => dTTP (module M00938, complete in this genome)
Step 1: UDP => dUDP. dUDP + Thioredoxin disulfide + H2O <=> Thioredoxin + UDP (R02018, EC 1.17.4.1). Catalysed by ribonucleoside-diphosphate reductase alpha chain: Tpau_2969; ribonucleoside-diphosphate reductase beta chain: Tpau_2950.
Step 2: dUDP <=> dUTP. ATP + dUDP <=> ADP + dUTP (R02331, EC 2.7.4.6). Catalysed by nucleoside-diphosphate kinase: Tpau_1471.
Step 3: dUTP => dUMP. dUTP + H2O <=> dUMP + Diphosphate (R02100, EC 3.6.1.23). Catalysed by dUTP diphosphatase: Tpau_1884.
Step 4: dUMP => dTMP. dUMP + 5,10-Methylenetetrahydrofolate <=> Dihydrofolate + dTMP (R02101, EC 2.1.1.45). Catalysed by thymidylate synthase: Tpau_1760.
Step 5: dTMP => dTDP. ATP + dTMP <=> ADP + dTDP (R02094, EC 2.7.4.9). Catalysed by dTMP kinase: Tpau_1075.
Step 6: dTDP <=> dTTP. ATP + dTDP <=> ADP + dTTP (R02093, EC 2.7.4.6). Catalysed by nucleoside-diphosphate kinase: Tpau_1471.

Pyrimidine ribonucleotide biosynthesis, UMP => UDP/UTP,CDP/CTP (module M00052, complete in this genome)
Step 1: UMP <=> UDP. ATP + UMP <=> ADP + UDP (R00158, EC 2.7.4.22). Catalysed by uridylate kinase: Tpau_1673.
Step 2: UDP <=> UTP. ATP + UDP <=> ADP + UTP (R00156, EC 2.7.4.6). Catalysed by nucleoside-diphosphate kinase: Tpau_1471.
Step 3: UTP => CTP. ATP + UTP + Ammonia <=> ADP + Orthophosphate + CTP (R00571, EC 6.3.4.2). Catalysed by CTP synthase: Tpau_2377. Alternatively: ATP + UTP + L-Glutamine + H2O <=> ADP + Orthophosphate + CTP + L-Glutamate (R00573, EC 6.3.4.2). Catalysed by CTP synthase: Tpau_2377.
Step 4: CTP <=> CDP. ATP + CDP <=> ADP + CTP (R00570, EC 2.7.4.6). Catalysed by nucleoside-diphosphate kinase: Tpau_1471.

Deoxyribonucleotide biosynthesis, ADP/GDP/CDP/UDP => dATP/dGTP/dCTP/dUTP (module M00053, complete in this genome)
Step 1: ADP => dADP. dADP + Thioredoxin disulfide + H2O <=> Thioredoxin + ADP (R02017, EC 1.17.4.1). Catalysed by ribonucleoside-diphosphate reductase alpha chain: Tpau_2969; ribonucleoside-diphosphate reductase beta chain: Tpau_2950.
Step 2: dADP => dATP. ATP + dADP <=> ADP + dATP (R01137, EC 2.7.4.6). Catalysed by nucleoside-diphosphate kinase: Tpau_1471.
Step 3: New starting compound: GDP => dGDP. dGDP + Thioredoxin disulfide + H2O <=> GDP + Thioredoxin (R02019, EC 1.17.4.1). Catalysed by ribonucleoside-diphosphate reductase alpha chain: Tpau_2969; ribonucleoside-diphosphate reductase beta chain: Tpau_2950.
Step 4: dGDP => dGTP. ATP + dGDP <=> ADP + dGTP (R01857, EC 2.7.4.6). Catalysed by nucleoside-diphosphate kinase: Tpau_1471.
Step 5: New starting compound: CDP => dCDP. dCDP + Thioredoxin disulfide + H2O <=> Thioredoxin + CDP (R02024, EC 1.17.4.1). Catalysed by ribonucleoside-diphosphate reductase alpha chain: Tpau_2969; ribonucleoside-diphosphate reductase beta chain: Tpau_2950.
Step 6: dCDP <=> dCTP. ATP + dCDP <=> ADP + dCTP (R02326, EC 2.7.4.6). Catalysed by nucleoside-diphosphate kinase: Tpau_1471.
Step 7: New starting compound: UDP => dUDP. Reaction R02018 (Tpau_2969, Tpau_2950), as in step 1 of module M00938.
Step 8: dUDP <=> dUTP. Reaction R02331 (Tpau_1471), as in step 2 of module M00938.

De novo pyrimidine biosynthesis, glutamine (+ PRPP) => UMP (module M00051, partly present)
Step 1: L-Glutamine => Carbamoyl phosphate. 2 ATP + L-Glutamine + HCO3- + H2O <=> 2 ADP + Orthophosphate + L-Glutamate + Carbamoyl phosphate (R00575, EC 6.3.5.5). Catalysed by carbamoyl-phosphate synthase large subunit: Tpau_2581; carbamoyl-phosphate synthase small subunit: Tpau_2582.
Step 2: Carbamoyl phosphate => N-Carbamoyl-L-aspartate. Carbamoyl phosphate + L-Aspartate <=> Orthophosphate + N-Carbamoyl-L-aspartate (R01397, EC 2.1.3.2). Catalysed by aspartate carbamoyltransferase catalytic subunit: Tpau_2585.
Step 3: N-Carbamoyl-L-aspartate <=> (S)-Dihydroorotate. (S)-Dihydroorotate + H2O <=> N-Carbamoyl-L-aspartate (R01993, EC 3.5.2.3). Catalysed by dihydroorotase: Tpau_2584.
Step 4: (S)-Dihydroorotate <=> Orotate. (S)-Dihydroorotate + Quinone <=> Orotate + Hydroquinone (R01868, EC 1.3.5.2). Catalysed by dihydroorotate dehydrogenase: Tpau_2130.
Step 5: Orotate + 5-Phospho-alpha-D-ribose 1-diphosphate <=> Orotidine 5'-phosphate. Orotidine 5'-phosphate + Diphosphate <=> Orotate + 5-Phospho-alpha-D-ribose 1-diphosphate (R01870, EC 2.4.2.10). Catalysed by orotate phosphoribosyltransferase: Tpau_0503.
Step 6: Orotidine 5'-phosphate => UMP. Orotidine 5'-phosphate <=> UMP + CO2 (R00965, EC 4.1.1.23). Catalysed by orotidine-5'-phosphate decarboxylase: Tpau_2580.

Pyrimidine degradation, uracil => beta-alanine, thymine => 3-aminoisobutanoate (module M00046, partly present)
Step 1: Uracil <=> 5,6-Dihydrouracil. Reaction R00978 or R00977. No gene is listed for this step.
Step 2: 5,6-Dihydrouracil <=> 3-Ureidopropionate. 5,6-Dihydrouracil + H2O <=> 3-Ureidopropionate (R02269, EC 3.5.2.2). Catalysed by dihydropyrimidinase: Tpau_0839.
Step 3: 3-Ureidopropionate => beta-Alanine. 3-Ureidopropionate + H2O <=> beta-Alanine + CO2 + Ammonia (R00905, EC 3.5.1.6). Catalysed by beta-ureidopropionase: Tpau_0838.
Step 4: New starting compound: Thymine <=> (R)-5,6-Dihydrothymine. Reaction R01415 or R11026. No gene is listed for this step.
Step 5: (R)-5,6-Dihydrothymine <=> (R)-3-Ureidoisobutyrate. (R)-5,6-Dihydrothymine + H2O <=> (R)-3-Ureidoisobutyrate (R03055, EC 3.5.2.2). Catalysed by dihydropyrimidinase: Tpau_0839.
Step 6: (R)-3-Ureidoisobutyrate => (R)-3-Amino-2-methylpropanoate. (R)-3-Ureidoisobutyrate + H2O <=> (R)-3-Amino-2-methylpropanoate + CO2 + Ammonia (R04666, EC 3.5.1.6). Catalysed by beta-ureidopropionase: Tpau_0838.

Further reactions
  Uracil => UMP. UMP + Diphosphate <=> Uracil + 5-Phospho-alpha-D-ribose 1-diphosphate (R00966, EC 2.4.2.9). Catalysed by uracil phosphoribosyltransferase: Tpau_0980; pyrimidine operon attenuation protein / uracil phosphoribosyltransferase: Tpau_2586.
  UMP => Uridine. UMP + H2O <=> Uridine + Orthophosphate (R00963, EC 3.1.3.5). Catalysed by 5'-nucleotidase: Tpau_2145; 5'-nucleotidase: Tpau_0544.
  dUMP => dUDP. ATP + dUMP <=> ADP + dUDP (R02098, EC 2.7.4.9). Catalysed by dTMP kinase: Tpau_1075.
  dUMP => Deoxyuridine. dUMP + H2O <=> Deoxyuridine + Orthophosphate (R02102, EC 3.1.3.5). Catalysed by 5'-nucleotidase: Tpau_2145; 5'-nucleotidase: Tpau_0544.
  Deoxyuridine <=> Uracil. Deoxyuridine + Orthophosphate <=> Uracil + 2-Deoxy-D-ribose 1-phosphate (R02484, EC 2.4.2.4). Catalysed by thymidine phosphorylase: Tpau_0969.
  dTMP => Thymidine. dTMP + H2O <=> Thymidine + Orthophosphate (R01569, EC 3.1.3.5). Catalysed by 5'-nucleotidase: Tpau_2145; 5'-nucleotidase: Tpau_0544.
  Thymidine <=> Thymine + 2-Deoxy-D-ribose 1-phosphate. Thymidine + Orthophosphate <=> Thymine + 2-Deoxy-D-ribose 1-phosphate (R01570, EC 2.4.2.4). Catalysed by thymidine phosphorylase: Tpau_0969.
  dTTP => dTMP. dTTP + H2O <=> dTMP + Diphosphate (R11323, EC 3.6.1.9, 3.6.1.-). Catalysed by nucleoside triphosphate diphosphatase: Tpau_3190; nucleoside triphosphate pyrophosphatase: Tpau_1041.
  UTP => UMP. UTP + H2O <=> UMP + Diphosphate (R00662, EC 3.6.1.9, 3.6.1.-). Catalysed by nucleoside triphosphate diphosphatase: Tpau_3190; nucleoside triphosphate pyrophosphatase: Tpau_1041.
  CTP => CMP. CTP + H2O <=> CMP + Diphosphate (R00515, EC 3.6.1.9, 3.6.1.-). Catalysed by nucleoside triphosphate diphosphatase: Tpau_3190; nucleoside triphosphate pyrophosphatase: Tpau_1041.
  CMP => Cytidine. CMP + H2O <=> Cytidine + Orthophosphate (R00511, EC 3.1.3.5). Catalysed by 5'-nucleotidase: Tpau_2145; 5'-nucleotidase: Tpau_0544.
  CMP <=> CDP. ATP + CMP <=> ADP + CDP (R00512, EC 2.7.4.25). Catalysed by CMP/dCMP kinase: Tpau_2370.
  dCMP => Deoxycytidine. dCMP + H2O <=> Deoxycytidine + Orthophosphate (R01664, EC 3.1.3.5). Catalysed by 5'-nucleotidase: Tpau_2145; 5'-nucleotidase: Tpau_0544.
  dCMP <=> dCDP. ATP + dCMP <=> ADP + dCDP (R01665, EC 2.7.4.25). Catalysed by CMP/dCMP kinase: Tpau_2370.
  2'-Deoxy-5-hydroxymethylcytidine-5'-diphosphate => 2'-Deoxy-5-hydroxymethylcytidine-5'-triphosphate. 2'-Deoxy-5-hydroxymethylcytidine-5'-diphosphate + ATP <=> 2'-Deoxy-5-hydroxymethylcytidine-5'-triphosphate + ADP (R00139, EC 2.7.4.6). Catalysed by nucleoside-diphosphate kinase: Tpau_1471.
  Deoxycytidine => Deoxyuridine. Deoxycytidine + H2O <=> Deoxyuridine + Ammonia (R02485, EC 3.5.4.5). Catalysed by cytidine deaminase: Tpau_0968.
  dCTP => dUTP. dCTP + H2O <=> dUTP + Ammonia (R02325, EC 3.5.4.13). Catalysed by dCTP deaminase: Tpau_0459.
  Cytidine => Uridine. Cytidine + H2O <=> Uridine + Ammonia (R01878, EC 3.5.4.5). Catalysed by cytidine deaminase: Tpau_0968.

Compounds on the reference map, across all species
UDP; DNA; RNA; CMP; CTP; L-Glutamine; UTP; Urea; beta-Alanine; UMP; Uracil; CDP; 5-Phospho-alpha-D-ribose 1-diphosphate; Carbamoyl phosphate; Thymine; Thymidine; 3-Oxopropanoate; dCMP; Orotate; Uridine; (S)-Dihydroorotate; dTDP; dTMP; dUMP; Cytosine; Malonate; 5,6-Dihydrouracil; N-Carbamoyl-L-aspartate; dCTP; dTTP; dUTP; Cytidine; Deoxyuridine; 2-Deoxy-D-ribose 1-phosphate; dCDP; Barbiturate; Deoxycytidine; 3',5'-Cyclic CMP; 3-Hydroxypropanoate; Orotidine 5'-phosphate; Pseudouridine 5'-phosphate; (R)-3-Amino-2-methylpropanoate; dUDP; 3'-UMP; Carbamate; Pseudouridine; Methylmalonate; 2',3'-Cyclic CMP; 2',3'-Cyclic UMP; 5-Methylcytosine; 3-Ureidopropionate; 5-Hydroxymethyldeoxycytidylate; 5-Methylbarbiturate; 3'-CMP; P1,P4-Bis(5'-uridyl) tetraphosphate; 2'-Deoxy-5-hydroxymethylcytidine-5'-diphosphate; 2'-Deoxy-5-hydroxymethylcytidine-5'-triphosphate; 3-Oxo-3-ureidopropanoate; (Z)-3-Ureidoacrylate peracid; (Z)-3-Peroxyaminoacrylate; Aminoacrylate; Ureidoacrylate; 3-Oxo-3-ureidoisobutyrate; (R)-5,6-Dihydrothymine; (R)-3-Ureidoisobutyrate; 3',5'-Cyclic UMP

Modules complete in this genome
  Pyrimidine ribonucleotide biosynthesis, UMP => UDP/UTP,CDP/CTP (M00052)
  Deoxyribonucleotide biosynthesis, ADP/GDP/CDP/UDP => dATP/dGTP/dCTP/dUTP (M00053)
  Pyrimidine deoxyribonucleotide biosynthesis, UDP => dTTP (M00938)

Related pathways
  Pentose phosphate pathway; Arginine biosynthesis; Alanine, aspartate and glutamate metabolism; Valine, leucine and isoleucine degradation; beta-Alanine metabolism
